Organism: Lactuca sativa
Source: MapMan bin assignment (PLAZA 5.0)

Genes assigned to this bin (5):
Lsat_1_v5_gn_1_25441, Lsat_1_v5_gn_2_123461, Lsat_1_v5_gn_3_115521, Lsat_1_v5_gn_6_30481, Lsat_1_v5_gn_8_12020

MapMan bin: Protein modification > phosphorylation > TKL protein kinase superfamily > protein kinase (Crinkly-like)
Identifier: 18.4.1.26
Parent bin: Protein modification > phosphorylation > TKL protein kinase superfamily
